Vitamins and Cofactor Biosynthesis in Skermania piniformis NBRC 15059
Subsystem of EMBL GEMs Skermania piniformis NBRC 15059, a genome-scale metabolic model of Skermania piniformis NBRC 15059. It holds 6 reactions and 4 genes.
The model file names no subsystems; reactions are grouped by the subsystem or pathway that their identifiers have in BiGG, VMH, KEGG or MetaCyc, so a group may be only a fragment of its pathway.

1. Acyl Carrier Protein Synthase, EC 3.6.1.-
   CoA + H2O => 2 H+ + Pantetheine 4'-phosphate + Adenosine 3',5'-bisphosphate  (cytosol)
   Genes: WP_066466946.1

2. Hydroxymethylpyrimidine kinase (CTP)
   4-Amino-5-hydroxymethyl-2-methylpyrimidine + CTP => 4-Amino-2-methyl-5-phosphomethylpyrimidine + CDP + H+  (cytosol)
   Genes: WP_066467174.1

3. Hydroxymethylpyrimidine kinase (UTP)
   4-Amino-5-hydroxymethyl-2-methylpyrimidine + UTP => 4-Amino-2-methyl-5-phosphomethylpyrimidine + H+ + UDP  (cytosol)
   Genes: WP_066467174.1

4. Hydroxymethylpyrimidine kinase (GTP)
   4-Amino-5-hydroxymethyl-2-methylpyrimidine + GTP => 4-Amino-2-methyl-5-phosphomethylpyrimidine + GDP + H+  (cytosol)
   Genes: WP_066467174.1

5. 2C-methyl-D-erythritol 2,4 cyclodiphosphate dehydratase
   2-C-methyl-D-erythritol 2,4-cyclodiphosphate + H+ + Ferredoxin (reduced form 4:2) => 1-hydroxy-2-methyl-2-(E)-butenyl 4-diphosphate + H2O + Ferredoxin (oxidized form 4:2)  (cytosol)
   Genes: WP_066475124.1

6. Phosphopantothenate-cysteine ligase, EC 6.3.2.5
   D-4'-Phosphopantothenate + CTP + L-Cysteine => N-((R)-4-Phosphopantothenoyl)-L-cysteine + CDP + H+ + Phosphate  (cytosol)
   Genes: WP_066468180.1

Genes: WP_066466946.1, WP_066467174.1, WP_066475124.1, WP_066468180.1